Lysine biosynthesis VI

Organism: Chondrus crispus
Source: Plant Reactome R-CCR-1119419; GO: obsolete L-lysine biosynthetic process via diaminopimelate (GO:0009089)

Inferred computationally, by protein orthology, from the curated rice pathway; names of forms and residue numbers follow that pathway's proteins.

Parent pathway: Amino acid biosynthesis

Steps (the source gives no order; links and order are inferred where one step's product is used by another):

Reaction 1: dihydrodipicolinate reductase plastidic
Reaction: 2,3-Dihydrodipicolinate + H+ + NAD(P)H -> L-2,3,4,5-Tetrahydrodipicolinate + NAD(P)+
Location: plastid stroma
Enzyme or catalyst: CHC_T00003353001, 4-hydroxy-tetrahydrodipicolinate reductase activity (EC 1.17.1.8)
Where:
  2,3-Dihydrodipicolinate = (S)-2,3-dihydrodipicolinic acid
  NAD(P)H = any of NADH, NADPH
  L-2,3,4,5-Tetrahydrodipicolinate = (S)-2,3,4,5-tetrahydrodipicolinate(2-)
  NAD(P)+ = any of NAD+, NADP+
Followed by: step 2

Reaction 2: diaminopimelate aminotransferase plastidic
Reaction: L-2,3,4,5-Tetrahydrodipicolinate + L-Glu + H2O -> LL-2,6-Diaminopimelate + 2OG
Location: plastid stroma
Enzyme or catalyst: CHC_T00008432001, transaminase activity (EC 2.6.1)
Where:
  L-Glu = L-glutamate(1-)
  LL-2,6-Diaminopimelate = LL-2,6-diaminopimelic acid
  2OG = 2-oxoglutarate(2-)
Follows, from another pathway: dihydrodipicolinate reductase (in Lysine biosynthesis I)

Reaction 3: aspartate kinase plastidic
Reaction: L-Asp + ATP -> 4-Phospho-L-aspartate + ADP
Location: plastid stroma
Enzyme or catalyst: aspartate kinase, aspartate kinase activity (EC 2.7.2.4)
Where:
  L-Asp = L-aspartate(1-)
  4-Phospho-L-aspartate = 4-phospho-L-aspartic acid
  aspartate kinase = any of CHC_T00002228001, CHC_T00008550001

Reaction 4: diaminopimelate decarboxylase plastidic
Reaction: H+ + meso-diaminopimelate -> CO2 + L-Lys
Location: plastid stroma
Enzyme or catalyst: CHC_T00009352001, diaminopimelate decarboxylase activity (EC 4.1.1.20)
Where:
  meso-diaminopimelate = meso-2,6-diaminopimelic acid
  L-Lys = L-lysinium(1+)

Members (5): CHC_T00002228001, CHC_T00003353001, CHC_T00008432001, CHC_T00008550001, CHC_T00009352001